# Chromatin organisation > nucleosome remodeling > SWI/SNF chromatin remodeling complexes > core modules > component ARP7

Organism: Eucalyptus grandis
Source: MapMan bin assignment (PLAZA 5.0)

Genes assigned to this bin (1):
- LOC104454649 (actin-related protein 7)

Identifier: 12.4.1.1.4
Parent bin: Chromatin organisation > nucleosome remodeling > SWI/SNF chromatin remodeling complexes > core modules
